A KEGG organism pathway
Organism: Glaesserella sp. 15-184 (Prokaryotes > Bacteria > other Gammaproteobacteria > Glaesserella)
The steps and any description are KEGG's general ones. This genome's genes are matched to them by orthology.
Only part of this genome's gene assignments is listed here.

Reactions:
- Succinate semialdehyde => Succinate. Succinate semialdehyde + NAD+ + H2O <=> Succinate + NADH + H+ (R00713, EC 1.2.1.16). Catalysed by succinate-semialdehyde dehydrogenase / glutarate-semialdehyde dehydrogenase: gabD (CJD39_08795).
- Succinate semialdehyde => Succinate. Succinate semialdehyde + NADP+ + H2O <=> Succinate + NADPH + H+ (R00714, EC 1.2.1.16, 1.2.1.79). Catalysed by succinate-semialdehyde dehydrogenase / glutarate-semialdehyde dehydrogenase: gabD.
- L-Glutamate <=> Ammonia + 2-Oxoglutarate. L-Glutamate + NADP+ + H2O <=> 2-Oxoglutarate + Ammonia + NADPH + H+ (R00248, EC 1.4.1.4). Catalysed by glutamate dehydrogenase (NADP+): CJD39_02210.
- L-Glutamate => L-Glutamine. ATP + L-Glutamate + Ammonia <=> ADP + Orthophosphate + L-Glutamine (R00253, EC 6.3.1.2). Catalysed by glutamine synthetase: glnA (CJD39_10170).
- L-Glutamine => Ammonia + L-Glutamate. L-Glutamine + H2O <=> L-Glutamate + Ammonia (R00256, EC 6.3.5.5). Catalysed by carbamoyl-phosphate synthase large subunit: carB (CJD39_10995); carbamoyl-phosphate synthase small subunit: CJD39_11010.
- L-Glutamine => Carbamoyl phosphate. 2 ATP + L-Glutamine + HCO3- + H2O <=> 2 ADP + Orthophosphate + L-Glutamate + Carbamoyl phosphate (R00575, EC 6.3.5.5). Catalysed by carbamoyl-phosphate synthase large subunit: carB; carbamoyl-phosphate synthase small subunit: CJD39_11010.
- L-Glutamine => D-Glucosamine 6-phosphate. L-Glutamine + D-Fructose 6-phosphate <=> L-Glutamate + D-Glucosamine 6-phosphate (R00768, EC 2.6.1.16). Catalysed by glutamine---fructose-6-phosphate transaminase (isomerizing): glmS (CJD39_07690).
- L-Glutamine => 5-Phosphoribosylamine. 5-Phosphoribosylamine + Diphosphate + L-Glutamate <=> L-Glutamine + 5-Phospho-alpha-D-ribose 1-diphosphate + H2O (R01072, EC 2.4.2.14). Catalysed by amidophosphoribosyltransferase: CJD39_04690.
- (S)-1-Pyrroline-5-carboxylate <=> L-Glutamate. (S)-1-Pyrroline-5-carboxylate + NAD+ + 2 H2O <=> L-Glutamate + NADH + H+ (R00707, EC 1.2.1.88). Catalysed by RHH-type transcriptional regulator, proline utilization regulon repressor / proline dehydrogenase / delta 1-pyrroline-5-carboxylate dehydrogenase: CJD39_10835.
- (S)-1-Pyrroline-5-carboxylate <=> L-Glutamate. (S)-1-Pyrroline-5-carboxylate + NADP+ + 2 H2O <=> L-Glutamate + NADPH + H+ (R00708, EC 1.2.1.88). Catalysed by RHH-type transcriptional regulator, proline utilization regulon repressor / proline dehydrogenase / delta 1-pyrroline-5-carboxylate dehydrogenase: CJD39_10835.
- L-Alanine <=> Pyruvate. L-Alanine + 2-Oxoglutarate <=> Pyruvate + L-Glutamate (R00258, EC 2.6.1.2). Catalysed by alanine-synthesizing transaminase: CJD39_00550.
- Pyruvate => L-Alanine. L-Alanine + NAD+ + H2O <=> Pyruvate + Ammonia + NADH + H+ (R00396, EC 1.4.1.1). Catalysed by alanine dehydrogenase: ald (CJD39_08510).
- L-Aspartate <=> Oxaloacetate. L-Aspartate + 2-Oxoglutarate <=> Oxaloacetate + L-Glutamate (R00355, EC 2.6.1.1). Catalysed by aspartate aminotransferase: CJD39_03395.
- L-Aspartate => L-Asparagine. ATP + L-Aspartate + Ammonia <=> AMP + Diphosphate + L-Asparagine (R00483, EC 6.3.1.1). Catalysed by aspartate--ammonia ligase: CJD39_09865.
- L-Asparagine => L-Aspartate. L-Asparagine + H2O <=> L-Aspartate + Ammonia (R00485, EC 3.5.1.1). Catalysed by L-asparaginase: CJD39_03370, CJD39_07810.
- L-Aspartate => Fumarate. L-Aspartate <=> Fumarate + Ammonia (R00490, EC 4.3.1.1). Catalysed by aspartate ammonia-lyase: aspA (CJD39_05650).
- L-Aspartate => N6-(1,2-Dicarboxyethyl)-AMP. GTP + IMP + L-Aspartate <=> GDP + Orthophosphate + N6-(1,2-Dicarboxyethyl)-AMP (R01135, EC 6.3.4.4). Catalysed by adenylosuccinate synthase: purA (CJD39_00615).
- N6-(1,2-Dicarboxyethyl)-AMP => Fumarate. N6-(1,2-Dicarboxyethyl)-AMP <=> Fumarate + AMP (R01083, EC 4.3.2.2). Catalysed by adenylosuccinate lyase: CJD39_04615.
- L-Aspartate => N-(L-Arginino)succinate. ATP + L-Citrulline + L-Aspartate <=> AMP + Diphosphate + N-(L-Arginino)succinate (R01954, EC 6.3.4.5). Catalysed by argininosuccinate synthase: CJD39_02105.
- N-(L-Arginino)succinate => Fumarate. N-(L-Arginino)succinate <=> Fumarate + L-Arginine (R01086, EC 4.3.2.1). Catalysed by argininosuccinate lyase: CJD39_06500.

This pathway is Alanine, aspartate and glutamate metabolism - Glaesserella sp. 15-184.
KEGG pathway gle00250
Class: Metabolism > Amino acid metabolism
